A KEGG organism pathway
Organism: Pseudodesulfovibrio thermohalotolerans (Prokaryotes > Bacteria > Thermodesulfobacteriota > Pseudodesulfovibrio)
Genes are placed on KEGG's reference pathway by orthology. The organism may not use every step.
Only part of this genome's gene assignments is listed here.

Reaction sequence 1
1) Pyruvate => (S)-2-Acetolactate. (S)-2-Acetolactate + CO2 <=> 2 Pyruvate (R00226, EC 2.2.1.6). Catalysed by acetolactate synthase I/II/III large subunit: LF599_05045, ilvB (LF599_08195), ilvB (LF599_08630); acetolactate synthase I/III small subunit: ilvN (LF599_08200), ilvN (LF599_08635), ilvN (LF599_17190).
2) (S)-2-Acetolactate <=> 3-Hydroxy-3-methyl-2-oxobutanoic acid (R05071, EC 1.1.1.86). Catalysed by ketol-acid reductoisomerase: ilvC (LF599_04180), ilvC (LF599_08205).
3) 3-Hydroxy-3-methyl-2-oxobutanoic acid <=> (R)-2,3-Dihydroxy-3-methylbutanoate. (R)-2,3-Dihydroxy-3-methylbutanoate + NADP+ <=> 3-Hydroxy-3-methyl-2-oxobutanoic acid + NADPH + H+ (R04440, EC 1.1.1.86). Catalysed by ketol-acid reductoisomerase: ilvC.
  Alternative to steps 2-3: (S)-2-Acetolactate => (R)-2,3-Dihydroxy-3-methylbutanoate. (R)-2,3-Dihydroxy-3-methylbutanoate + NADP+ <=> (S)-2-Acetolactate + NADPH + H+ (R04439, EC 1.1.1.86). Catalysed by ketol-acid reductoisomerase: ilvC.
4) (R)-2,3-Dihydroxy-3-methylbutanoate => 3-Methyl-2-oxobutanoic acid. (R)-2,3-Dihydroxy-3-methylbutanoate <=> 3-Methyl-2-oxobutanoic acid + H2O (R04441, EC 4.2.1.9). Catalysed by dihydroxy-acid dehydratase: ilvD (LF599_15595).
5) 3-Methyl-2-oxobutanoic acid => L-Valine. L-Valine + 2-Oxoglutarate <=> 3-Methyl-2-oxobutanoic acid + L-Glutamate (R01214, EC 2.6.1.42). Catalysed by branched-chain amino acid aminotransferase: LF599_10010, LF599_10735.
6) New starting compound: 2-Oxobutanoate => (S)-2-Aceto-2-hydroxybutanoate. Pyruvate + 2-Oxobutanoate <=> (S)-2-Aceto-2-hydroxybutanoate + CO2 (R08648, EC 2.2.1.6). Catalysed by acetolactate synthase I/II/III large subunit: LF599_05045, ilvB; acetolactate synthase I/III small subunit: ilvN.
7) (S)-2-Aceto-2-hydroxybutanoate <=> (R)-3-Hydroxy-3-methyl-2-oxopentanoate (R05069, EC 1.1.1.86). Catalysed by ketol-acid reductoisomerase: ilvC.
8) (R)-3-Hydroxy-3-methyl-2-oxopentanoate <=> (R)-2,3-Dihydroxy-3-methylpentanoate. (R)-2,3-Dihydroxy-3-methylpentanoate + NADP+ <=> (R)-3-Hydroxy-3-methyl-2-oxopentanoate + NADPH + H+ (R05068, EC 1.1.1.86). Catalysed by ketol-acid reductoisomerase: ilvC.
9) (R)-2,3-Dihydroxy-3-methylpentanoate => (S)-3-Methyl-2-oxopentanoic acid. (R)-2,3-Dihydroxy-3-methylpentanoate <=> (S)-3-Methyl-2-oxopentanoic acid + H2O (R05070, EC 4.2.1.9). Catalysed by dihydroxy-acid dehydratase: ilvD.
10) (S)-3-Methyl-2-oxopentanoic acid => L-Isoleucine. L-Isoleucine + 2-Oxoglutarate <=> (S)-3-Methyl-2-oxopentanoic acid + L-Glutamate (R02199, EC 2.6.1.42). Catalysed by branched-chain amino acid aminotransferase: LF599_10010, LF599_10735.

Reaction sequence 2
1) 3-Methyl-2-oxobutanoic acid + Acetyl-CoA => alpha-Isopropylmalate. alpha-Isopropylmalate + CoA <=> Acetyl-CoA + 3-Methyl-2-oxobutanoic acid + H2O (R01213, EC 2.3.3.13). Catalysed by 2-isopropylmalate synthase: cimA (LF599_08385), LF599_10790.
2) alpha-Isopropylmalate <=> (2R,3S)-3-Isopropylmalate. alpha-Isopropylmalate <=> 2-Isopropylmaleate + H2O (R03968, EC 4.2.1.33). Catalysed by 3-isopropylmalate/(R)-2-methylmalate dehydratase large subunit: leuC (LF599_10785); 3-isopropylmalate/(R)-2-methylmalate dehydratase small subunit: LF599_10780. Then: (2R,3S)-3-Isopropylmalate <=> 2-Isopropylmaleate + H2O (R04001, EC 4.2.1.33). Catalysed by 3-isopropylmalate/(R)-2-methylmalate dehydratase large subunit: leuC; 3-isopropylmalate/(R)-2-methylmalate dehydratase small subunit: LF599_10780.
3) (2R,3S)-3-Isopropylmalate => 4-Methyl-2-oxopentanoate. (2R,3S)-3-Isopropylmalate + NAD+ <=> (2S)-2-Isopropyl-3-oxosuccinate + NADH + H+ (R04426, EC 1.1.1.85). Catalysed by 3-isopropylmalate dehydrogenase: leuB (LF599_10775). Then: 4-Methyl-2-oxopentanoate + CO2 <=> (2S)-2-Isopropyl-3-oxosuccinate (R01652). Non-enzymatic.

Reaction sequence 3 (genes listed for only part of it)
1) Pyruvate => (R)-2-Methylmalate. Reaction R07399.
2) (R)-2-Methylmalate => 2-Methylmaleate. (R)-2-Methylmalate <=> 2-Methylmaleate + H2O (R03896, EC 4.2.1.35). Catalysed by 3-isopropylmalate/(R)-2-methylmalate dehydratase large subunit: leuC; 3-isopropylmalate/(R)-2-methylmalate dehydratase small subunit: LF599_10780.
3) 2-Methylmaleate => D-erythro-3-Methylmalate. 2-Methylmaleate + H2O <=> D-erythro-3-Methylmalate (R03898, EC 4.2.1.35). Catalysed by 3-isopropylmalate/(R)-2-methylmalate dehydratase large subunit: leuC; 3-isopropylmalate/(R)-2-methylmalate dehydratase small subunit: LF599_10780.
4) D-erythro-3-Methylmalate => 2-Oxobutanoate. 2-Oxobutanoate + CO2 + NADH + H+ <=> D-erythro-3-Methylmalate + NAD+ (R00994, EC 1.1.1.85). Catalysed by 3-isopropylmalate dehydrogenase: leuB.

Further reactions
  L-Leucine <=> 4-Methyl-2-oxopentanoate. L-Leucine + 2-Oxoglutarate <=> 4-Methyl-2-oxopentanoate + L-Glutamate (R01090, EC 2.6.1.42). Catalysed by branched-chain amino acid aminotransferase: LF599_10010, LF599_10735.

The pathway described above: Valine, leucine and isoleucine biosynthesis - Pseudodesulfovibrio thermohalotolerans
KEGG pathway pthe00290
Class: Metabolism > Amino acid metabolism

Modules complete in this genome
  Valine/isoleucine biosynthesis, pyruvate => valine / 2-oxobutanoate => isoleucine (M00019)
  Leucine biosynthesis, 2-oxoisovalerate => 2-oxoisocaproate (M00432)
